Organism: Hyphomonas chukchiensis. Proteins placed by automatic annotation (unreviewed entries).

Sub-pathway: 5-phospho-alpha-D-ribose 1-diphosphate from D-ribose 5-phosphate (route I)
Step 1 of 1: ribose-phosphate diphosphokinase (EC 2.7.6.1). Genes: prs (HY30_01295, A0A062UT69)
  D-ribose 5-phosphate + ATP = 5-phospho-alpha-D-ribose 1-diphosphate + AMP + H(+) [RHEA:15609]

Pathway: 5-phospho-alpha-D-ribose 1-diphosphate biosynthesis (metabolic intermediate biosynthesis) in Hyphomonas chukchiensis.
